A0A3L6F1Y4
Organism: Zea mays

Receptors in cell-cell communication lists:
- A0A3L6DCL9: listed by PlantPhoneDB; from orthologs
- C4JBD1: listed by PlantPhoneDB; from orthologs
- K7VD92: listed by PlantPhoneDB; from orthologs